# Protein biosynthesis > ribosome biogenesis > small ribosomal subunit (SSU) > SSU processome > pre-40S ribosomal subunit nuclear assembly > assembly factor (UTP7)

Organism: Setaria italica
Source: MapMan bin assignment (PLAZA 5.0)

Genes assigned to this bin (2):
- Seita.1G172000
- Seita.5G049800

Identifier: 17.1.3.2.1.10
Parent bin: Protein biosynthesis > ribosome biogenesis > small ribosomal subunit (SSU) > SSU processome > pre-40S ribosomal subunit nuclear assembly
